Coenzyme A biosynthesis in Lonsdalea quercina

Class: Cofactor biosynthesis. Proteins placed by automatic annotation (unreviewed entries).

Sub-pathway: CoA from (R)-pantothenate
Step 1 of 5: pantothenate kinase (EC 2.7.1.33). Genes: coaA (SAMN02982996_02667, A0A1H4EJF5)
  (R)-pantothenate + ATP = (R)-4'-phosphopantothenate + ADP + H(+) [RHEA:16373]
Step 3 of 5: phosphopantothenoylcysteine decarboxylase (EC 4.1.1.36); phosphopantothenate--cysteine ligase (CTP) (EC 6.3.2.5). Genes: coaBC (SAMN02982996_02097, A0A1H4CS73)
  N-[(R)-4-phosphopantothenoyl]-L-cysteine + H(+) = (R)-4'-phosphopantetheine + CO2 [RHEA:16793]
  (R)-4'-phosphopantothenate + L-cysteine + CTP = N-[(R)-4-phosphopantothenoyl]-L-cysteine + CMP + diphosphate + H(+) [RHEA:19397]
Step 4 of 5: pantetheine-phosphate adenylyltransferase (EC 2.7.7.3). Genes: coaD (SAMN02982996_02102, A0A1H4CSR1)
  (R)-4'-phosphopantetheine + ATP + H(+) = 3'-dephospho-CoA + diphosphate [RHEA:19801]
Step 5 of 5: dephospho-CoA kinase (EC 2.7.1.24). Genes: coaE (SAMN02982996_01528, A0A1H4AT36)
  3'-dephospho-CoA + ATP = ADP + CoA + H(+) [RHEA:18245]
